# DNA damage response > DNA repair polymerase activities > DNA polymerase lambda (POLL)

Organism: Triticum aestivum
Source: MapMan bin assignment (PLAZA 5.0)

Genes assigned to this bin (3):
- LOC123148969 (DNA polymerase lambda)
- LOC123156776 (DNA polymerase lambda)
- LOC123164745 (DNA polymerase lambda)

Identifier: 14.2.4
Parent bin: DNA damage response > DNA repair polymerase activities
